Organism: Pteropus alecto. Proteins placed by automatic annotation (unreviewed entries).

Member: sulfite oxidase (EC 1.8.3.1). Genes: PAL_GLEAN10004806 (L5KVP0)
  sulfite + O2 + H2O = sulfate + H2O2 [RHEA:24600]

Pathway: sulfur metabolism (energy metabolism) in Pteropus alecto.
